Clusters of the STRING functional association network
Organism: Neobacillus drentensis

Mixed, incl. Nickel cation binding, and ATPase complex: GCA_001636415_00154, GCA_001636415_00155, GCA_001636415_00253, GCA_001636415_00254, GCA_001636415_01066, GCA_001636415_01068, GCA_001636415_01077, GCA_001636415_01078, GCA_001636415_01079, GCA_001636415_01080, GCA_001636415_01081, GCA_001636415_01082, GCA_001636415_01083, GCA_001636415_01084, GCA_001636415_03877, GCA_001636415_03878, GCA_001636415_03879, GCA_001636415_03880, GCA_001636415_03881, GCA_001636415_03882, GCA_001636415_03883, GCA_001636415_03884, GCA_001636415_03885, GCA_001636415_03886, GCA_001636415_03887, GCA_001636415_03890
Mixed, incl. Nickel cation binding, and ATPase complex: GCA_001636415_01077, GCA_001636415_01078, GCA_001636415_01079, GCA_001636415_01080, GCA_001636415_01081, GCA_001636415_01082, GCA_001636415_01083, GCA_001636415_01084, GCA_001636415_03877, GCA_001636415_03878, GCA_001636415_03879, GCA_001636415_03880, GCA_001636415_03881, GCA_001636415_03882, GCA_001636415_03883, GCA_001636415_03884, GCA_001636415_03885, GCA_001636415_03886, GCA_001636415_03887, GCA_001636415_03890
Mixed, incl. ATPase complex, and Ferredoxin hydrogenase activity: GCA_001636415_03877, GCA_001636415_03878, GCA_001636415_03879, GCA_001636415_03880, GCA_001636415_03881, GCA_001636415_03882, GCA_001636415_03883, GCA_001636415_03884, GCA_001636415_03885, GCA_001636415_03886, GCA_001636415_03887
Mixed, incl. ATPase complex, and GTPase complex: GCA_001636415_03877, GCA_001636415_03878, GCA_001636415_03879, GCA_001636415_03880, GCA_001636415_03881, GCA_001636415_03882
Mostly uncharacterized, incl. Alpha/beta hydrolase fold, and CoA-transferase family III: GCA_001636415_03595, GCA_001636415_03596, GCA_001636415_03599, GCA_001636415_03600, GCA_001636415_03601, GCA_001636415_03602, GCA_001636415_03603, GCA_001636415_03604, GCA_001636415_03605, GCA_001636415_03606, GCA_001636415_03607, GCA_001636415_03608
Urea metabolic process, and Nickel insertion: GCA_001636415_01077, GCA_001636415_01078, GCA_001636415_01079, GCA_001636415_01080, GCA_001636415_01081, GCA_001636415_01082, GCA_001636415_01083
Mixed, incl. Alpha/beta hydrolase fold, and Choline metabolic process: GCA_001636415_03601, GCA_001636415_03602, GCA_001636415_03603, GCA_001636415_03604, GCA_001636415_03605, GCA_001636415_03606
Mixed, incl. Oxygen transport, and HupE / UreJ protein: GCA_001636415_00154, GCA_001636415_00155, GCA_001636415_00253, GCA_001636415_00254, GCA_001636415_01066, GCA_001636415_01068
Mixed, incl. Potassium ion transport, and Symporter activity: GCA_001636415_00056, GCA_001636415_00057, GCA_001636415_00058, GCA_001636415_00136, GCA_001636415_00324, GCA_001636415_00325, GCA_001636415_00326, GCA_001636415_00327, GCA_001636415_00689, GCA_001636415_00740, GCA_001636415_01155, GCA_001636415_01156, GCA_001636415_01161, GCA_001636415_01337, GCA_001636415_01338, GCA_001636415_01339, GCA_001636415_01409, GCA_001636415_01410, GCA_001636415_01411, GCA_001636415_01412, GCA_001636415_01668, GCA_001636415_01758, GCA_001636415_01917, GCA_001636415_02225, GCA_001636415_02373, GCA_001636415_02375, GCA_001636415_02543, GCA_001636415_02544, GCA_001636415_02545, GCA_001636415_02546, GCA_001636415_02548, GCA_001636415_02549, GCA_001636415_02550, GCA_001636415_02551, GCA_001636415_02782, GCA_001636415_02783, GCA_001636415_02784, GCA_001636415_02785, GCA_001636415_02916, GCA_001636415_02917, GCA_001636415_02918, GCA_001636415_02924, GCA_001636415_02925, GCA_001636415_03659, GCA_001636415_03726, GCA_001636415_03727, GCA_001636415_03728, GCA_001636415_03749, GCA_001636415_03855, GCA_001636415_04108, GCA_001636415_04109, GCA_001636415_04113, GCA_001636415_05099, GCA_001636415_05100, GCA_001636415_05142
Mixed, incl. Potassium ion transport, and Neutral amino acid transport: GCA_001636415_00689, GCA_001636415_00740, GCA_001636415_01155, GCA_001636415_01156, GCA_001636415_01161, GCA_001636415_01337, GCA_001636415_01338, GCA_001636415_01339, GCA_001636415_01758, GCA_001636415_01917, GCA_001636415_02373, GCA_001636415_02375, GCA_001636415_02549, GCA_001636415_02550, GCA_001636415_02551, GCA_001636415_02916, GCA_001636415_02917, GCA_001636415_02918, GCA_001636415_02924, GCA_001636415_02925, GCA_001636415_03659, GCA_001636415_03726, GCA_001636415_03727, GCA_001636415_03728, GCA_001636415_03749, GCA_001636415_03855, GCA_001636415_05099, GCA_001636415_05100, GCA_001636415_05142
Mixed, incl. Potassium ion transport, and Neutral amino acid transport: GCA_001636415_00689, GCA_001636415_00740, GCA_001636415_01155, GCA_001636415_01156, GCA_001636415_01161, GCA_001636415_01337, GCA_001636415_01338, GCA_001636415_01339, GCA_001636415_01758, GCA_001636415_01917, GCA_001636415_02373, GCA_001636415_02375, GCA_001636415_02916, GCA_001636415_02917, GCA_001636415_02918, GCA_001636415_02924, GCA_001636415_02925, GCA_001636415_03659, GCA_001636415_03726, GCA_001636415_03727, GCA_001636415_03728, GCA_001636415_03749, GCA_001636415_03855, GCA_001636415_05142
Mixed, incl. Potassium ion transport, and Neutral amino acid transport: GCA_001636415_00689, GCA_001636415_00740, GCA_001636415_01161, GCA_001636415_01337, GCA_001636415_01338, GCA_001636415_01339, GCA_001636415_01758, GCA_001636415_01917, GCA_001636415_02373, GCA_001636415_02375, GCA_001636415_02924, GCA_001636415_03659, GCA_001636415_03749, GCA_001636415_03855, GCA_001636415_05142
Potassium ion transport: GCA_001636415_01758, GCA_001636415_01917, GCA_001636415_02924, GCA_001636415_03749, GCA_001636415_03855
Neutral amino acid transport, and Sodium:dicarboxylate symporter family: GCA_001636415_00740, GCA_001636415_01161, GCA_001636415_02373, GCA_001636415_02375, GCA_001636415_03659, GCA_001636415_05142
Mixed, incl. TrkA-C domain, and Haloacid dehalogenase-like hydrolase: GCA_001636415_01155, GCA_001636415_01156, GCA_001636415_03726, GCA_001636415_03727, GCA_001636415_03728
Mixed, incl. Calcineurin-like phosphoesterase superfamily domain, and EamA-like transporter family: GCA_001636415_02549, GCA_001636415_02550, GCA_001636415_02551, GCA_001636415_05099, GCA_001636415_05100
Mixed, incl. Peptidase dimerisation domain, and Peptidase family M20/M25/M40: GCA_001636415_00056, GCA_001636415_00057, GCA_001636415_00058, GCA_001636415_00136, GCA_001636415_00324, GCA_001636415_00325, GCA_001636415_00326, GCA_001636415_00327, GCA_001636415_01409, GCA_001636415_01410, GCA_001636415_01411, GCA_001636415_01412, GCA_001636415_01668, GCA_001636415_02225, GCA_001636415_02543, GCA_001636415_02544, GCA_001636415_02545, GCA_001636415_02546, GCA_001636415_02548, GCA_001636415_02782, GCA_001636415_02783, GCA_001636415_02784, GCA_001636415_02785, GCA_001636415_04108, GCA_001636415_04109, GCA_001636415_04113
Mixed, incl. Protein of unknown function (DUF3311), and EamA-like transporter family: GCA_001636415_00136, GCA_001636415_01409, GCA_001636415_01410, GCA_001636415_01411, GCA_001636415_01412, GCA_001636415_02543, GCA_001636415_02544, GCA_001636415_02545, GCA_001636415_02546, GCA_001636415_02548
Mixed, incl. EamA-like transporter family: GCA_001636415_02543, GCA_001636415_02544, GCA_001636415_02545, GCA_001636415_02546, GCA_001636415_02548
Mixed, incl. Protein of unknown function (DUF3311), and Sodium:solute symporter family: GCA_001636415_00136, GCA_001636415_01409, GCA_001636415_01410, GCA_001636415_01411, GCA_001636415_01412
Mixed, incl. Peptidase dimerisation domain, and Threonine-type peptidase activity: GCA_001636415_00056, GCA_001636415_00057, GCA_001636415_00058, GCA_001636415_01668, GCA_001636415_02225, GCA_001636415_02782, GCA_001636415_02783, GCA_001636415_02784, GCA_001636415_02785, GCA_001636415_04108, GCA_001636415_04109, GCA_001636415_04113
Peptidase dimerisation domain, and Amino acid:cation symporter activity: GCA_001636415_00056, GCA_001636415_00057, GCA_001636415_00058, GCA_001636415_01668, GCA_001636415_02225
Mixed, incl. Bacterial microcompartment, and PucR C-terminal helix-turn-helix domain: GCA_001636415_00012, GCA_001636415_00013, GCA_001636415_00014, GCA_001636415_00015, GCA_001636415_03051, GCA_001636415_03052, GCA_001636415_03053, GCA_001636415_03054, GCA_001636415_03055, GCA_001636415_03058, GCA_001636415_03059, GCA_001636415_03060, GCA_001636415_03061, GCA_001636415_03062, GCA_001636415_03063, GCA_001636415_03066, GCA_001636415_03067, GCA_001636415_03068, GCA_001636415_03206, GCA_001636415_03215
Mixed, incl. Bacterial microcompartment, and Purine catabolism regulatory protein-like family: GCA_001636415_03051, GCA_001636415_03052, GCA_001636415_03053, GCA_001636415_03054, GCA_001636415_03055, GCA_001636415_03058, GCA_001636415_03059, GCA_001636415_03060, GCA_001636415_03061, GCA_001636415_03062, GCA_001636415_03063, GCA_001636415_03066, GCA_001636415_03067, GCA_001636415_03068, GCA_001636415_03215
Bacterial microcompartment: GCA_001636415_03053, GCA_001636415_03054, GCA_001636415_03055, GCA_001636415_03058, GCA_001636415_03059, GCA_001636415_03060, GCA_001636415_03062
Mixed, incl. LysR substrate binding domain, and Selenium: GCA_001636415_00344, GCA_001636415_01361, GCA_001636415_01362, GCA_001636415_01363, GCA_001636415_01364, GCA_001636415_01365, GCA_001636415_01366, GCA_001636415_01367, GCA_001636415_01406, GCA_001636415_01407, GCA_001636415_01408, GCA_001636415_01806, GCA_001636415_01807, GCA_001636415_01808, GCA_001636415_02181, GCA_001636415_02182, GCA_001636415_02183, GCA_001636415_02330, GCA_001636415_02331, GCA_001636415_02332, GCA_001636415_02750, GCA_001636415_02751, GCA_001636415_02849, GCA_001636415_02850, GCA_001636415_02970, GCA_001636415_02972, GCA_001636415_03777, GCA_001636415_03778, GCA_001636415_04648
Mixed, incl. Selenium, and Selenotransferase activity: GCA_001636415_00344, GCA_001636415_01361, GCA_001636415_01362, GCA_001636415_01363, GCA_001636415_01364, GCA_001636415_01365, GCA_001636415_01366, GCA_001636415_01367, GCA_001636415_01806, GCA_001636415_01807, GCA_001636415_01808, GCA_001636415_02970, GCA_001636415_02972, GCA_001636415_03777, GCA_001636415_03778
Mixed, incl. Selenium, and Selenotransferase activity: GCA_001636415_00344, GCA_001636415_01806, GCA_001636415_01807, GCA_001636415_01808, GCA_001636415_02970, GCA_001636415_02972, GCA_001636415_03777
Mixed, incl. Conserved hypothetical protein 95, and Transsulfuration: GCA_001636415_01361, GCA_001636415_01362, GCA_001636415_01363, GCA_001636415_01364, GCA_001636415_01365, GCA_001636415_01366, GCA_001636415_01367
LysR substrate binding domain, and Loader and inhibitor of phage G40P: GCA_001636415_01406, GCA_001636415_01407, GCA_001636415_01408, GCA_001636415_02330, GCA_001636415_02331, GCA_001636415_02332, GCA_001636415_02750, GCA_001636415_02751, GCA_001636415_02849, GCA_001636415_02850, GCA_001636415_04648
LysR substrate binding domain: GCA_001636415_02750, GCA_001636415_02751, GCA_001636415_02849, GCA_001636415_02850, GCA_001636415_04648
Mixed, incl. FMN binding, and Dioxygenase activity: GCA_001636415_00814, GCA_001636415_00815, GCA_001636415_00991, GCA_001636415_01117, GCA_001636415_01336, GCA_001636415_01531, GCA_001636415_01566, GCA_001636415_01567, GCA_001636415_01959, GCA_001636415_02167, GCA_001636415_02273, GCA_001636415_02274, GCA_001636415_02281, GCA_001636415_02634, GCA_001636415_02851, GCA_001636415_02852, GCA_001636415_02853, GCA_001636415_02854, GCA_001636415_02856, GCA_001636415_03030, GCA_001636415_03031, GCA_001636415_03032, GCA_001636415_03033, GCA_001636415_03034, GCA_001636415_03116, GCA_001636415_03117, GCA_001636415_03118, GCA_001636415_03119, GCA_001636415_03120, GCA_001636415_03182, GCA_001636415_03237, GCA_001636415_03311, GCA_001636415_03312, GCA_001636415_03478, GCA_001636415_03491, GCA_001636415_03493, GCA_001636415_03511, GCA_001636415_03569, GCA_001636415_03689, GCA_001636415_03690, GCA_001636415_03731, GCA_001636415_03732, GCA_001636415_03733, GCA_001636415_03734, GCA_001636415_03735, GCA_001636415_03736, GCA_001636415_03737, GCA_001636415_03738, GCA_001636415_03739, GCA_001636415_04448, GCA_001636415_04719, GCA_001636415_04917
Mixed, incl. FMN binding, and Dioxygenase activity: GCA_001636415_00814, GCA_001636415_00815, GCA_001636415_00991, GCA_001636415_01117, GCA_001636415_01336, GCA_001636415_01531, GCA_001636415_02167, GCA_001636415_02273, GCA_001636415_02274, GCA_001636415_02281, GCA_001636415_02634, GCA_001636415_02851, GCA_001636415_02852, GCA_001636415_02853, GCA_001636415_02854, GCA_001636415_02856, GCA_001636415_03030, GCA_001636415_03031, GCA_001636415_03032, GCA_001636415_03033, GCA_001636415_03034, GCA_001636415_03182, GCA_001636415_03237, GCA_001636415_03311, GCA_001636415_03312, GCA_001636415_03478, GCA_001636415_03491, GCA_001636415_03493, GCA_001636415_03511, GCA_001636415_03569, GCA_001636415_03689, GCA_001636415_03690, GCA_001636415_03731, GCA_001636415_03732, GCA_001636415_03733, GCA_001636415_03734, GCA_001636415_03735, GCA_001636415_03736, GCA_001636415_03737, GCA_001636415_03738, GCA_001636415_03739, GCA_001636415_04448, GCA_001636415_04719, GCA_001636415_04917
Mixed, incl. FMN binding, and Dioxygenase activity: GCA_001636415_00814, GCA_001636415_00815, GCA_001636415_00991, GCA_001636415_01117, GCA_001636415_01531, GCA_001636415_02167, GCA_001636415_02273, GCA_001636415_02274, GCA_001636415_02281, GCA_001636415_02634, GCA_001636415_02851, GCA_001636415_02852, GCA_001636415_02853, GCA_001636415_02854, GCA_001636415_02856, GCA_001636415_03030, GCA_001636415_03031, GCA_001636415_03032, GCA_001636415_03033, GCA_001636415_03034, GCA_001636415_03182, GCA_001636415_03237, GCA_001636415_03311, GCA_001636415_03312, GCA_001636415_03478, GCA_001636415_03491, GCA_001636415_03493, GCA_001636415_03511, GCA_001636415_03569, GCA_001636415_03689, GCA_001636415_03690, GCA_001636415_04719, GCA_001636415_04917
Mixed, incl. FMN binding, and Luciferase-like monooxygenase: GCA_001636415_00814, GCA_001636415_00815, GCA_001636415_00991, GCA_001636415_01117, GCA_001636415_01531, GCA_001636415_02167, GCA_001636415_02273, GCA_001636415_02281, GCA_001636415_02634, GCA_001636415_02851, GCA_001636415_02852, GCA_001636415_02853, GCA_001636415_02854, GCA_001636415_02856, GCA_001636415_03182, GCA_001636415_03237, GCA_001636415_03311, GCA_001636415_03312, GCA_001636415_03478, GCA_001636415_03491, GCA_001636415_03493, GCA_001636415_03511, GCA_001636415_03569, GCA_001636415_03689, GCA_001636415_03690, GCA_001636415_04917
Mixed, incl. Nitrotoluene degradation, and Nitroreductase family: GCA_001636415_00814, GCA_001636415_00815, GCA_001636415_00991, GCA_001636415_01117, GCA_001636415_01531, GCA_001636415_02167, GCA_001636415_02273, GCA_001636415_02281, GCA_001636415_02634, GCA_001636415_03182, GCA_001636415_03237, GCA_001636415_03311, GCA_001636415_03312, GCA_001636415_03478, GCA_001636415_03491, GCA_001636415_03493, GCA_001636415_03511, GCA_001636415_03569, GCA_001636415_03689, GCA_001636415_03690, GCA_001636415_04917
Xylene degradation, and Acyl-CoA dehydrogenase, C-terminal domain: GCA_001636415_00968, GCA_001636415_00970, GCA_001636415_00971, GCA_001636415_00972, GCA_001636415_00973, GCA_001636415_01100, GCA_001636415_01397, GCA_001636415_01398, GCA_001636415_01418, GCA_001636415_01419, GCA_001636415_01436, GCA_001636415_01437, GCA_001636415_01801, GCA_001636415_02140, GCA_001636415_02142, GCA_001636415_02149, GCA_001636415_02150, GCA_001636415_02152, GCA_001636415_02335, GCA_001636415_02336, GCA_001636415_02337, GCA_001636415_02338, GCA_001636415_02339, GCA_001636415_02340, GCA_001636415_02368, GCA_001636415_02369, GCA_001636415_03178, GCA_001636415_03179, GCA_001636415_03180, GCA_001636415_03411, GCA_001636415_03412, GCA_001636415_03413, GCA_001636415_03442, GCA_001636415_03443, GCA_001636415_03444, GCA_001636415_03445, GCA_001636415_03446, GCA_001636415_03447, GCA_001636415_03448, GCA_001636415_03449, GCA_001636415_03450
Mixed, incl. Nitrotoluene degradation, and Nitroreductase family: GCA_001636415_00991, GCA_001636415_01117, GCA_001636415_01531, GCA_001636415_02167, GCA_001636415_03182, GCA_001636415_03237, GCA_001636415_03311, GCA_001636415_03312, GCA_001636415_03478, GCA_001636415_03511, GCA_001636415_04917
Nitrotoluene degradation, and Pyridine nucleotide-disulphide oxidoreductase: GCA_001636415_02167, GCA_001636415_03237, GCA_001636415_03311, GCA_001636415_03312, GCA_001636415_03478
Xylene degradation, and Acyl-CoA dehydrogenase, C-terminal domain: GCA_001636415_00968, GCA_001636415_00970, GCA_001636415_00971, GCA_001636415_00972, GCA_001636415_00973, GCA_001636415_01100, GCA_001636415_01397, GCA_001636415_01398, GCA_001636415_01418, GCA_001636415_01419, GCA_001636415_01436, GCA_001636415_01437, GCA_001636415_01801, GCA_001636415_02140, GCA_001636415_02142, GCA_001636415_02149, GCA_001636415_02150, GCA_001636415_02152, GCA_001636415_02368, GCA_001636415_02369, GCA_001636415_03178, GCA_001636415_03179, GCA_001636415_03180, GCA_001636415_03411, GCA_001636415_03412, GCA_001636415_03413, GCA_001636415_03442, GCA_001636415_03443, GCA_001636415_03444, GCA_001636415_03445, GCA_001636415_03446, GCA_001636415_03447, GCA_001636415_03448, GCA_001636415_03449, GCA_001636415_03450
